Organism: Alkalibaculum bacchi. Proteins placed by automatic annotation (unreviewed entries).

Other members. Genes: DES36_1119 (A0A366I3Q0)

Pathway: L-methionine biosynthesis via salvage pathway (amino-acid biosynthesis) in Alkalibaculum bacchi.
